L-homocysteine biosynthesis in Nonomuraea longispora

Class: Amino-acid biosynthesis. Proteins placed by automatic annotation (unreviewed entries).

Sub-pathway: L-homocysteine from S-adenosyl-L-homocysteine
Step 1 of 1: adenosylhomocysteinase (EC 3.13.2.1). Genes: ahcY (E1267_31370, A0A4R4N3F1), ahcY (E1267_31365, A0A4R4N5S2)
  S-adenosyl-L-homocysteine + H2O = L-homocysteine + adenosine [RHEA:21708]
